Glutamate metabolism in Nonomuraea candida NRRL B 24552
Subsystem of EMBL GEMs Nonomuraea candida NRRL B 24552, a genome-scale metabolic model of Nonomuraea candida NRRL B 24552. It holds 5 reactions and 13 genes.
The model file names no subsystems; reactions are grouped by the subsystem or pathway that their identifiers have in BiGG, VMH, KEGG or MetaCyc, so a group may be only a fragment of its pathway.

reaction | equation | compartment | EC | gene rule | PMID
GLNS: Glutamine synthetase | ATP + L-Glutamate + Ammonium => ADP + L-Glutamine + H+ + Phosphate | cytosol | 6.3.1.2 | WP_043631167.1 or WP_052424203.1 or (WP_043638242.1 and WP_043638267.1 and WP_052422461.1 and WP_084772928.1) | -
GLUN: Glutaminase | L-Glutamine + H2O => L-Glutamate + Ammonium | cytosol | 6.3.5.5 | WP_052424370.1 | -
GLUDxi: Glutamate dehydrogenase  NAD | L-Glutamate + H2O + NAD+ => 2-Oxoglutarate + H+ + NADH + Ammonium | cytosol | 1.4.1.4 | WP_043620548.1 or WP_052423961.1 or WP_084774754.1 | -
GLUDy: Glutamate dehydrogenase (NADP) | L-Glutamate + H2O + NADP+ <=> 2-Oxoglutarate + H+ + NADPH + Ammonium | cytosol | 1.4.1.4 | WP_043625761.1 or WP_084774754.1 | -
GLUSy: Glutamate synthase (NADPH) | 2-Oxoglutarate + L-Glutamine + H+ + NADPH => 2 L-Glutamate + NADP+ | cytosol | 1.4.1.13 | WP_043638799.1 and WP_084774619.1 | -